Exopolysaccharide biosynthesis - Rhizobium anhuiense bv. trifolii
KEGG pathway raw00543
Organism: Rhizobium anhuiense bv. trifolii (Prokaryotes > Bacteria > Alphaproteobacteria > Rhizobium)
Derived from the reference map by orthology, which does not show that the pathway is active here.
Class: Metabolism > Glycan biosynthesis and metabolism

Extracellular polysaccharides or exopolysaccharides (EPS) are diverse macromolecules synthesized by microorganisms and secreted into the surrounding environment. Major parts of biofilms for bacterial communities are formed by exopolysaccharides, such as colonic acid, alginate, Psl polysaccharide, poly-N-acetyl-glucosamine and vibrio polysaccharide. Other examples of EPSs include amylovoran and stewartan in plant-pathogenic bacteria, as well as industrially used xanthan.

## Genes
* cysE (NE851_20015): serine O-acetyltransferase [K00640; EC 2.3.1.30]
* cysE (NE851_30010): serine O-acetyltransferase [K00640; EC 2.3.1.30]
* cysE (NE851_32735): serine O-acetyltransferase [K00640; EC 2.3.1.30]
* NE851_08995: glycosyltransferase family 4 protein [K13657; EC 2.4.1.252]
* NE851_28640: sugar transferase [K16566]
* NE851_28685: sugar transferase [K16566]
* NE851_11175: acyltransferase [K16568]
* NE851_28350: sugar transferase [K25902]
* NE851_27840: UDP-N-acetylglucosamine transferase subunit ALG14 [K25903]
* NE851_27845: glucuronosyltransferase [K25904]
* NE851_27830: glycosyltransferase family 2 protein [K25905]
* NE851_27790: glycosyltransferase [K25906; EC 2.4.1.-]
* NE851_27825: glycosyltransferase [K25907]
* NE851_27820: glycosyltransferase [K25908]
* NE851_27815: glycosyltransferase family 2 protein [K25911]
* NE851_27795: acyltransferase [K25912]
* NE851_27800: polysaccharide pyruvyl transferase family protein [K21154; EC 2.5.1.98]
* NE851_27810: polysaccharide pyruvyl transferase family protein [K25913]
